EMBL GEMs Carnobacterium divergens DSM 20623 66: Arginine and proline metabolism
Organism: Carnobacterium divergens DSM 20623 66
7 reactions and 5 genes.
The model file names no subsystems; reactions are grouped by the subsystem or pathway that their identifiers have in BiGG, VMH, KEGG or MetaCyc, so a group may be only a fragment of its pathway.

reaction | equation | compartment | EC | gene rule | PMID
ACGS: N-acetylglutamate synthase | Acetyl-CoA + L-Glutamate -> N-Acetyl-L-glutamate + CoA + H+ | cytosol | 2.3.1.1 | DY202_RS07910 [WP_051915617_1] | -
ACODA: Acetylornithine deacetylase | N2-Acetyl-L-ornithine + H2O -> Acetate + Ornithine | cytosol | 3.5.1.16 | - | -
OCBT: Ornithine carbamoyltransferase | Carbamoyl phosphate + Ornithine <-> L-Citrulline + H+ + Phosphate | cytosol | 2.1.3.3 | argF [WP_034570615_1] | -
GLU5K: Glutamate 5-kinase | ATP + L-Glutamate -> ADP + L-Glutamate 5-phosphate | cytosol | 2.7.2.11 | proB [WP_034571762_1] | -
G5SD: Glutamate-5-semialdehyde dehydrogenase | L-Glutamate 5-phosphate + H+ + NADPH -> L-Glutamate 5-semialdehyde + NADP+ + Phosphate | cytosol | 1.2.1.41 | DY202_RS01970 [WP_034571763_1] | -
G5SADs: L-glutamate 5-semialdehyde dehydratase (spontaneous) | L-Glutamate 5-semialdehyde -> 1-Pyrroline-5-carboxylate + H+ + H2O | cytosol | - | none (spontaneous) | -
P5CR: Pyrroline-5-carboxylate reductase | 1-Pyrroline-5-carboxylate + 2 H+ + NADPH -> NADP+ + L-Proline | cytosol | 1.5.1.2 | proC [WP_034569328_1] | -